Organism: Malus domestica
Source: MdomesticaCyc enzyme list, placed on PMN pathways by enzyme name (computationally predicted pathway/genome database)

Steps:
1. (2S)-pinocembrin + a reduced [NADPH-hemoprotein reductase] + dioxygen => 2,5,7-trihydroxyflavanone + an oxidized [NADPH-hemoprotein reductase] + H2O (EC 1.14.14.162)
   no enzyme is linked to this step in the database
2. 2,5,7-trihydroxyflavanone + H+ <=> 1-phenyl-3-(2,4,6-trihydroxyphenyl)propane-1,3-dione (spontaneous)
3. UDP-α-D-glucose + 1-phenyl-3-(2,4,6-trihydroxyphenyl)propane-1,3-dione => 1-phenyl-3-(3-C-glucosyl-2,4,6-trihydroxyphenyl)propane-1,3-dione + UDP + H+ (EC 2.4.1.360)
   enzyme: 1-phenyl-3-(2,4,6-trihydroxyphenyl)propane-1,3-dione 3-C-glucosyltransferase, encoded by MD16G1064500, MD17G1055500, MD17G1055700
4. 1-phenyl-3-(3-C-glucosyl-2,4,6-trihydroxyphenyl)propane-1,3-dione => 8-C-glucosyl chrysin + H2O (EC 4.2.1.M14)
   no enzyme is linked to this step in the database
5. 1-phenyl-3-(3-C-glucosyl-2,4,6-trihydroxyphenyl)propane-1,3-dione => H+ + 6-C-glucosyl chrysin + H2O (EC 4.2.1.M14)
   no enzyme is linked to this step in the database
   follows step 3

Genes (3): MD16G1064500, MD17G1055500, MD17G1055700

The pathway described above is: pinocembrin C-glucosylation

Identifier: PWY-7189
Synonyms: C-glucosylchrysin biosynthesis
Pathway class: Flavone Biosynthesis
Linked pathways: (2S)-pinocembrin -> pinobanksin biosynthesis
Expected taxonomic range: Viridiplantae
Expected taxonomic range: Viridiplantae
References: PMID 17404902, 1824129, 16651765, 12026171, 11172671, 20647377, 19411659, 16494903

Summary (from the reference record of this pathway):
C-glycosides are widespread in the plant kingdom and have been shown to occur in at least 20 families of angiosperms. Moreover, they have also been found in insects and microbes [PMID 17404902] and are attributed to a broad range of biological activities. They act as antioxidants [PMID 1824129], show antimicrobial activity [PMID 16651765], facilitate mycorrhizal symbioses [PMID 12026171], screen and protect from UV and are valuable agents in preventing lipoprotein oxidation and cancer development [PMID 11172671] in humans. C-glycosideflavonoids represent the largest group of C-glycosides in plants and are especially dominant in cereals such as maize, wheat and rice [PMID 17404902]. The special attachment of the aglycone directly to the C1 of the pyranose ring of a sugar confers high structural stability to the C-glycosides which even withstand acidic treatment. The pathway has been shown to proceed via 2-hydroxyflavanone precursors. This first committed reaction of the pathway is catalyzed by a flavanone 2-hydroxylase which hydoxylates the corresponding flavanones [PMID 20647377]. The C-glycosyltransferase only acts on the open form of the 2-hydroxyflavanones, i.e. dibenzoylmethane tautomers which are subsequently glycosylated in either the 6C or 8C position of the A ring [PMID 19411659]. In vitro experiments showed that upon acidic treatment the 2-hydroxyflavanone glucosides were dehydrated to the corresponding flavones forming a mixture of 6C and 8C-glycosylflavones. However, in planta experiments demonstrated the existence of a C-glycosylflavanone dehydratase which preferentially catalyzed the formation of 6C-glycosylflavones [PMID 19411659]. C-glycosylflavones extracted from rice revealed a pattern of β-D-glucose attached to 6C and β-D-arabinopyranose attached to 8C of the A-ring whereas in wheat the pattern was β-D-glucose in 6C and β-D-xylopyranose in the 8C position [PMID 16494903]. To date the characterized C-glycosyltransferases only act on UDP-α-D-glucose in vitro [PMID 19411659] and the question whether or not one or more C-glycosyltransferases are involved in the pathway remains to be shown. Besides 8C-hexosyl chrysin and 6C-hexosyl chrysin various other C-glycosylflavones in cereals are produced from either (2S)-naringenin (see C-glycosylflavone biosynthesis I) or eriodictyol (see C-glycosylflavone biosynthesis II).
